Organism: Chinchilla lanigera
Source: Rat Genome Database Pathway Ontology annotations
Evidence codes: ISO sequence orthology

Genes annotated directly (30):
- Cdc42 (cell division cycle 42): ISO PMID:8910292
- Dusp1 (dual specificity phosphatase 1): ISO PMID:17208316
- Dusp10 (dual specificity phosphatase 10): ISO PMID:17208316
- Dusp16 (dual specificity phosphatase 16): ISO PMID:17208316
- Dusp19 (dual specificity phosphatase 19): ISO PMID:11959862
- Dusp8 (dual specificity phosphatase 8): ISO PMID:17208316
- Map2k4 (mitogen-activated protein kinase kinase 4): ISO PMID:10051439; ISO PMID:17064355
- Map2k7 (mitogen-activated protein kinase kinase 7): ISO PMID:10051439; ISO PMID:17306896
- Map3k1 (mitogen-activated protein kinase kinase kinase 1): ISO PMID:17306896
- Map3k10 (mitogen-activated protein kinase kinase kinase 10): ISO PMID:17306896
- Map3k11 (mitogen-activated protein kinase kinase kinase 11): ISO PMID:15680699; ISO PMID:17306896
- Map3k12 (mitogen-activated protein kinase kinase kinase 12): ISO PMID:17306896
- Map3k13 (mitogen-activated protein kinase kinase kinase 13): ISO PMID:17306896
- Map3k2 (mitogen-activated protein kinase kinase kinase 2): ISO PMID:17306896
- Map3k20 (mitogen-activated protein kinase kinase kinase 20): ISO PMID:17306896
- Map3k21 (mitogen-activated protein kinase kinase kinase 21): ISO PMID:17306896
- Map3k3 (mitogen-activated protein kinase kinase kinase 3): ISO PMID:17306896
- Map3k4 (mitogen-activated protein kinase kinase kinase 4): ISO PMID:17306896
- Map3k5 (mitogen-activated protein kinase kinase kinase 5): ISO PMID:12215209; ISO PMID:17306896
- Map3k7 (mitogen-activated protein kinase kinase kinase 7): ISO PMID:17306896
- Map3k9 (mitogen-activated protein kinase kinase kinase 9): ISO PMID:17306896
- Mapk10 (mitogen-activated protein kinase 10): ISO PMID:10051439; ISO PMID:17306896
- Mapk8 (mitogen-activated protein kinase 8): ISO PMID:10051439; ISO PMID:17064355
- Mapk8ip1 (mitogen-activated protein kinase 8 interacting protein 1): ISO PMID:15816852; ISO PMID:17726577
- Mapk8ip2 (mitogen-activated protein kinase 8 interacting protein 2): ISO PMID:17726577
- Mapk8ip3 (mitogen-activated protein kinase 8 interacting protein 3): ISO PMID:17726577
- Mapk9 (mitogen-activated protein kinase 9): ISO PMID:10051439; ISO PMID:17306896
- Rac1 (Rac family small GTPase 1): ISO PMID:8910292
- Rapgef1 (Rap guanine nucleotide exchange factor 1): ISO PMID:10811109
- Traf2 (TNF receptor associated factor 2): ISO PMID:12215209

Pathway: c-Jun N-terminal kinases MAPK signaling pathway
A stress-induced MAPK pathway that regulates an array of processes such as gene expression, cell migration, cytoskeletal organization and apoptosis.
Identifier: PW:0000313
Parent terms: is a stress-regulated MAPK signaling pathway
